# Fructose and mannose metabolism - Nocardia farcinica IFM 10152
KEGG pathway nfa00051
Organism: Nocardia farcinica IFM 10152 (Prokaryotes > Bacteria > Actinomycetota > Nocardia)
Projected from a reference pathway through KEGG orthologs, so not all of it need apply to this organism.
Class: Metabolism > Carbohydrate metabolism

## GDP-Man biosynthesis, Fru-6P => GDP-Man (module M01000, complete in this genome)
(1) D-Fructose 6-phosphate <=> D-Mannose 6-phosphate. D-Mannose 6-phosphate <=> D-Fructose 6-phosphate (R00772, EC 5.3.1.8). Catalysed by mannose-6-phosphate isomerase: manA (NFA_46270).
(2) D-Mannose 6-phosphate <=> D-Mannose 1-phosphate (R01818, EC 5.4.2.8). Catalysed by phosphomannomutase: cpsG (NFA_46250), NFA_9600.
(3) D-Mannose 1-phosphate => GDP-mannose. GTP + D-Mannose 1-phosphate <=> Diphosphate + GDP-mannose (R00885, EC 2.7.7.13). Catalysed by mannose-1-phosphate guanylyltransferase: NFA_46360.

## Further reactions
D-Fructose 6-phosphate => D-Fructose 1,6-bisphosphate. ATP + D-Fructose 6-phosphate <=> ADP + D-Fructose 1,6-bisphosphate (R00756, EC 2.7.1.11). Catalysed by ATP-dependent phosphofructokinase / diphosphate-dependent phosphofructokinase: pfkA (NFA_42410).
D-Fructose 1,6-bisphosphate => D-Fructose 6-phosphate. D-Fructose 1,6-bisphosphate + H2O <=> D-Fructose 6-phosphate + Orthophosphate (R00762, EC 3.1.3.11). Catalysed by fructose-1,6-bisphosphatase II: NFA_48000.
D-Fructose 6-phosphate <=> D-Fructose 1,6-bisphosphate. Diphosphate + D-Fructose 6-phosphate <=> Orthophosphate + D-Fructose 1,6-bisphosphate (R00764, EC 2.7.1.90). Catalysed by ATP-dependent phosphofructokinase / diphosphate-dependent phosphofructokinase: pfkA.
D-Fructose 1,6-bisphosphate <=> D-Glyceraldehyde 3-phosphate. D-Fructose 1,6-bisphosphate <=> Glycerone phosphate + D-Glyceraldehyde 3-phosphate (R01068, EC 4.1.2.13). Catalysed by fructose-bisphosphate aldolase, class II: fba (NFA_53820).
D-Glyceraldehyde 3-phosphate <=> Glycerone phosphate (R01015, EC 5.3.1.1). Catalysed by triosephosphate isomerase (TIM): tpi (NFA_35870).
D-Fructose 1-phosphate <=> Glycerone phosphate + D-Glyceraldehyde (R02568, EC 4.1.2.13). Catalysed by fructose-bisphosphate aldolase, class II: fba.
D-Fructose 1-phosphate => D-Fructose 1,6-bisphosphate. ATP + D-Fructose 1-phosphate <=> ADP + D-Fructose 1,6-bisphosphate (R13203, EC 2.7.1.56). Catalysed by 1-phosphofructokinase: fruK (NFA_28550).
D-Fructose => D-Fructose 1-phosphate. Protein N(pi)-phospho-L-histidine + D-Fructose <=> Protein histidine + D-Fructose 1-phosphate (R03232, EC 2.7.1.202). Catalysed by fructose PTS system EIIBC or EIIC component: fruA (NFA_28540).
L-Rhamnose <=> L-Rhamnulose (R02437, EC 5.3.1.14). Catalysed by L-rhamnose isomerase / sugar isomerase: NFA_32930.
L-Rhamnulose => L-Rhamnulose 1-phosphate. ATP + L-Rhamnulose <=> ADP + L-Rhamnulose 1-phosphate (R03014, EC 2.7.1.5). Catalysed by rhamnulokinase: NFA_32950.
L-Rhamnonate => 2-Dehydro-3-deoxy-L-rhamnonate. L-Rhamnonate <=> 2-Dehydro-3-deoxy-L-rhamnonate + H2O (R03774, EC 4.2.1.90). Catalysed by L-rhamnonate dehydratase: PNF1_1170.
D-Allose 6-phosphate <=> D-Allulose 6-phosphate (R09030, EC 5.3.1.6). Catalysed by ribose 5-phosphate isomerase B: NFA_13270.

## Compounds on the reference map, across all species
D-Fructose 6-phosphate; D-Fructose; GDP-mannose; Glycerone phosphate; D-Glyceraldehyde 3-phosphate; D-Mannose; (S)-Lactate; L-Sorbose; alpha-D-Glucose; D-Mannose 6-phosphate; GDP-L-fucose; D-Fructose 1,6-bisphosphate; Mannitol; (S)-Lactaldehyde; Mannan; L-Rhamnose; D-Glyceraldehyde; D-Mannose 1-phosphate; D-Mannitol 1-phosphate; beta-D-Fructose 2,6-bisphosphate; D-Sorbitol; L-Rhamnulose; GDP-D-mannuronate; L-Fucose; D-Fructose 1-phosphate; Sorbitol 6-phosphate; L-Fuculose 1-phosphate; L-Rhamnulose 1-phosphate; GDP-4-dehydro-6-deoxy-D-mannose; Fructan; D-Allose; L-Fuconate; L-Fuculose; (Alginate)n; L-Rhamnonate; L-Rhamnofuranose; 1,4-beta-D-Mannan; Sorbose 1-phosphate; D-Allose 6-phosphate; GDP-6-deoxy-D-talose; L-Fucose 1-phosphate; L-Rhamnono-1,4-lactone; GDP-6-deoxy-D-mannose; beta-D-Fructose 2-phosphate; 2-Dehydro-3-deoxy-L-fuconate; 2-Dehydro-3-deoxy-L-rhamnonate; (beta-D-Mannuronate)n; Oligouronide with 4-deoxy-alpha-L-erythro-hex-4-enopyranuronosyl group; ADP-mannose; 2-(alpha-D-Mannosyl)-3-phosphoglycerate; 2-O-(alpha-D-Mannosyl)-D-glycerate; L-Fucono-1,5-lactone; D-Allulose 6-phosphate; 2,4-Diketo-3-deoxy-L-fuconate; beta-L-Fucopyranose

## Modules complete in this genome
GDP-Man biosynthesis, Fru-6P => GDP-Man (M01000)

## Related pathways
Glycolysis / Gluconeogenesis; Galactose metabolism; Ascorbate and aldarate metabolism; Amino sugar and nucleotide sugar metabolism; Pyruvate metabolism
